KBase model GCF_000698785.1: Pyruvate metabolism
Organism: Nitrososphaera viennensis EN76
4 reactions and 5 genes.
The model file names no subsystems; reactions are grouped by the subsystem or pathway that their identifiers have in BiGG, VMH, KEGG or MetaCyc, so a group may be only a fragment of its pathway.

reaction | equation | compartment | EC | gene rule | PMID
rxn00227_c0: Acetyl phosphate phosphohydrolase | H2O + Acetylphosphate → Phosphate + Acetate + H+ | cytosol | 3.6.1.7 | NVIE_RS11255 | -
rxn00161_c0: (S)-Malate:NADP+ oxidoreductase(oxaloacetate-decarboxylating) | NADP + L-Malate ⇌ NADPH + CO2 + Pyruvate | cytosol | 1.1.1.40 | NVIE_RS00890 | -
rxn00151_c0: ATP:pyruvate,phosphate phosphotransferase | ATP + Phosphate + Pyruvate ⇌ PPi + AMP + Phosphoenolpyruvate + 2 H+ | cytosol | 2.7.9.1 | ppdK | -
rxn01274_c0: (R)-S-Lactoylglutathione hydrolase | H2O + (R)-S-Lactoylglutathione → GSH + H+ + D-Lactate | cytosol | 3.1.2.6 | NVIE_RS01150 and NVIE_RS00040 | -

Genes: ppdK, NVIE_RS11255, NVIE_RS00890, NVIE_RS01150, NVIE_RS00040